Polypeptide chain elongation in Phaeobacter gallaeciensis

Class: Protein biosynthesis. Proteins placed by automatic annotation (unreviewed entries).

Other members. Genes: efp (JL2886_00893, A0A1B0ZNS9)
